Lipoic Acid Metabolism (SMP0382188)

Organism: Dialister succinatiphilus YIT 11850
Category: Metabolite Pathway / Metabolic
Propagated by homology from SMP0000793

Summary:
Lipoic acid metabolism starts with caprylic acid being introduced into the cytoplasm, however, no transporter has been identified yet. i) Once caprylic acid is in the cytoplasm, it can react with a holo-acp through an ATP-driven 2-acylglycerophosphoethanolamine acyltransferase/acyl-ACP synthetase resulting in pyrophosphate, AMP, and octanoyl-[acp]. The latter compound can also be obtained from palmitate biosynthesis. ii) Octanoyl-acp then interacts with a lipoyl-carrier protein L-lysine through an octanoyltransferase resulting in a hydrogen ion, a holo-acyl-acp, and an N6-(octanoyl)lysine. iii) N6-(octanoyl)lysine reacts with an S-adenosylmethionine, a sulfurated[sulfur carrier], and a reduced ferredoxin through a lipoate-protein ligase A, resulting in a 5-deoxyadenosine, an L-methionine, an unsulfurated [sulfur carrier], oxidized ferredoxin, and protein N6-(octanoyl)lysine. Caprylic acid can also interact with ATP and a lipoyl-carrier protein-L-lysine through a lipoate-protein ligase A resulting in an AMP, pyrophosphate, hydrogen ion, and protein N6-(octanoyl)lysine. The latter compound reacts with an S-adenosylmethionine, a sulfurated[sulfur carrier] and a reduced ferredoxin through a lipoate-protein ligase A, resulting in a 5-deoxyadenosine, an L-methionine, an unsulfurated [sulfur carrier], oxidized ferredoxin, and a protein N6-(octanoyl)lysine. R-Lipoic acid can be absorbed from the environment, as seen in studies by Morris TW. In this pathway, the lipoyl-protein ligase LplA utilizes pre-existing lipoate that has been imported from outside the cell, and thus catalyzes a salvage pathway. Lipoic acid interacts with ATP and hydrogen ion through a lipoyl-protein ligase A, resulting in a pyrophosphate and a lipoyl-AMP (lipoyl-adenylate). This compound then interacts with a lipoyl-carrier protein-L-lysine through a lipoate-protein ligase A resulting in an AMP, a hydrogen ion, and a protein N6-(lipoyl) lysine. It has been suggested that the conversion of octanoylated-domains into lipoylated ones described in this pathway may be a type of a repair pathway, activated only if the other lipoate biosynthetic pathways are malfunctioning.

Compounds and other labels in the diagram:
(R)-lipoic acid; 5'-Deoxyadenosine; a [lipoyl-carrier protein]-L-lysine; a holo-[acyl-carrier protein]; an unsulfurated [sulfur carrier]; a sulfurated [sulfur carrier]; Caprylic acid; Hydrogen Ion; L-Methionine; Lipoyl-AMP; Magnesium; Octanoyl-[acyl-carrier protein]; Oxidized ferredoxin; Protein N6-(lipoyl)lysine; Protein N6-(octanoyl)lysine; Reduced ferredoxin; S-Adenosylmethionine